Exchange and demand reactions in Streptococcus vulneris
Subsystem of 2853160.3 (emmamglass/ProbioticsAndWomensHealth), a genome-scale metabolic model of Streptococcus vulneris. It holds 51 reactions.

Boundary reactions, extracellular, both ways: Thyminose; L-Methionine; Ca2+; Nicotinamide; Riboflavin; L-Valine; L-Proline; Folate; L-Histidine; Na+; L-Phenylalanine; Thiamin; PAN; Tetrathionate; Pyridoxol; Oxaloacetate; Co2+; Adenosine; L-Glutamate; Mg; Cl-; L-Cysteine; Citrulline; Mn2+; Phosphate; K+; L-Malate; BIOT; Fe2+; L-Leucine; H+; Glucose-1-phosphate; H2O; Citrate; Sulfite; methymenaquinol 7; L-Alanine; L-Arginine; L-Asparagine; L-Aspartate; L-Glutamine; Glycine; L-Isoleucine; L-Lysine; L-Serine; L-Threonine; L-Tryptophan; L-Tyrosine; D-Glucose; N2.
Boundary reactions, cytosol, leaves the system: Biomass.